EMBL GEMs Deinococcus phoenicis 1P10ME: Fatty acid activation
Organism: Deinococcus phoenicis 1P10ME
3 reactions and 2 genes.
The model file names no subsystems; reactions are grouped by the subsystem or pathway that their identifiers have in BiGG, VMH, KEGG or MetaCyc, so a group may be only a fragment of its pathway.

1. Fatty acid  CoA ligase  hexadecanoate, EC 6.2.1.3
   ATP + CoA + Hexadecanoate (n-C16:0) -> AMP + Palmitoyl-CoA (n-C16:0CoA) + Diphosphate  (cytosol)
   Genes: WP_034352849.1 or WP_034358175.1

2. Fatty acid  CoA ligase  hexadecenoate
   ATP + CoA + Hexadecenoate (n-C16:1) -> AMP + Hexadecenoyl-CoA (n-C16:1CoA) + Diphosphate  (cytosol)
   Genes: WP_034352849.1 or WP_034358175.1

3. Fatty acid  CoA ligase  octadecenoate
   ATP + CoA + Octadecenoate (n-C18:1) -> AMP + Octadecenoyl-CoA (n-C18:1CoA) + Diphosphate  (cytosol)
   Genes: WP_034352849.1 or WP_034358175.1

Genes: WP_034352849.1, WP_034358175.1